Organism: Cucumis sativus
Source: MapMan bin assignment (MapMan store resource 536)

Subgroup 1 (1):
csav3_6g005910

MapMan bin: Protein homeostasis > ubiquitin-proteasome system > ubiquitin-fold protein conjugation > URM conjugation
Identifier: 19.2.2.7
Parent bin: Protein homeostasis > ubiquitin-proteasome system > ubiquitin-fold protein conjugation
Child terms with annotated genes: Protein homeostasis > ubiquitin-proteasome system > ubiquitin-fold protein conjugation > URM conjugation > ubiquitin-fold protein (URM1) (1)
